L-arginine biosynthesis in Sphaerochaeta pleomorpha str. Grapes

Class: Amino-acid biosynthesis. Proteins placed by automatic annotation (unreviewed entries).

Sub-pathway: N(2)-acetyl-L-ornithine from L-glutamate
Step 1 of 4: amino-acid N-acetyltransferase (EC 2.3.1.1); glutamate N-acetyltransferase (EC 2.3.1.35). Genes: argJ (SpiGrapes_1788, G8QXM1)
  L-glutamate + acetyl-CoA = N-acetyl-L-glutamate + CoA + H(+) [RHEA:24292]
  N(2)-acetyl-L-ornithine + L-glutamate = N-acetyl-L-glutamate + L-ornithine [RHEA:15349]
Step 2 of 4: acetylglutamate kinase (EC 2.7.2.8). Genes: argB (SpiGrapes_1787, G8QXM0)
  N-acetyl-L-glutamate + ATP = N-acetyl-L-glutamyl 5-phosphate + ADP [RHEA:14629]
Step 3 of 4: N-acetyl-gamma-glutamyl-phosphate reductase (EC 1.2.1.38). Genes: argC (SpiGrapes_1789, G8QXM2)
  N-acetyl-L-glutamate 5-semialdehyde + phosphate + NADP(+) = N-acetyl-L-glutamyl 5-phosphate + NADPH + H(+) [RHEA:21588]
Step 4 of 4: acetylornithine transaminase (EC 2.6.1.11). Genes: argD (SpiGrapes_1786, G8QXL9)
  N(2)-acetyl-L-ornithine + 2-oxoglutarate = N-acetyl-L-glutamate 5-semialdehyde + L-glutamate [RHEA:18049]

Sub-pathway: carbamoyl phosphate from bicarbonate
Step 1 of 1: carbamoyl-phosphate synthase (glutamine-hydrolyzing) (EC 6.3.5.5). Genes: carA (SpiGrapes_2041, G8QQY0)
  hydrogencarbonate + L-glutamine + 2 ATP + H2O = carbamoyl phosphate + L-glutamate + 2 ADP + phosphate + 2 H(+) [RHEA:18633]
  L-glutamine + H2O = L-glutamate + NH4(+) [RHEA:15889]

Sub-pathway: L-arginine from L-ornithine and carbamoyl phosphate
Step 2 of 3: argininosuccinate synthase (EC 6.3.4.5). Genes: argG (SpiGrapes_0665, G8QY02)
  L-citrulline + L-aspartate + ATP = 2-(N(omega)-L-arginino)succinate + AMP + diphosphate + H(+) [RHEA:10932]
Step 3 of 3: argininosuccinate lyase (EC 4.3.2.1). Genes: SpiGrapes_2913 (G8QX78)
  2-(N(omega)-L-arginino)succinate = fumarate + L-arginine [RHEA:24020]

Not placed at a step:
Other members. Genes: argR (SpiGrapes_2075, G8QR14)
